Organism: Spirodela polyrhiza
Source: MapMan bin assignment (PLAZA 5.0)

Genes assigned to this bin (2):
- Spipo14G0018500
- Spipo26G0024200

MapMan bin: Coenzyme metabolism > tetrahydrofolate metabolism > p-aminobenzoate biosynthesis > aminodeoxychorismate lyase
Identifier: 7.5.1.2
Parent bin: Coenzyme metabolism > tetrahydrofolate metabolism > p-aminobenzoate biosynthesis
